Organism: Digitaria exilis
Source: MapMan bin assignment (PLAZA 5.0)

Genes assigned to this bin (2):
- Dexi9A01G0004570
- Dexi9B01G0004340

MapMan bin: Secondary metabolism > terpenoids > cycloartenol biosynthesis > squalene synthase
Identifier: 9.1.5.1
Parent bin: Secondary metabolism > terpenoids > cycloartenol biosynthesis
